Organism: Cynara cardunculus var. scolymus

Inferred computationally, by protein orthology, from the curated rice pathway; names of forms and residue numbers follow that pathway's proteins.

Steps, following the curated links (steps without a link are placed after those that make their inputs):

Step 1. cystathionine beta-lyase
H2O + CYSTA => L-homocysteine + NH3 + PYR
Compartment: plastid stroma
Catalyst: aminotransferase (LOC_OS11G35040.1) [cytosol]
Where:
  CYSTA = cystathionine
  PYR = pyruvate
  aminotransferase (LOC_OS11G35040.1) = any of Homologues of aminotransferase / tyrosine transaminase, Homologues of cystathionine gamma-synthase (LOC_OS06G07960.1)
  Homologues of aminotransferase / tyrosine transaminase = any of Ccrd_017396, Ccrd_017401, Ccrd_019518, Ccrd_017399, Ccrd_017400, Ccrd_017397, Ccrd_004918, Ccrd_017402, Ccrd_017414, Ccrd_002064
  Homologues of cystathionine gamma-synthase (LOC_OS06G07960.1) = any of Ccrd_009461, Ccrd_018243
Followed by: step 2, step 3

Step 2. 5-methyltetrahydropteroyltriglutamate--homocysteine S-methyltransferase
LHCYS + 5-methyltetrahydropteroyltri-L-glutamate => L-Met + tetrahydropteroyltri-L-glutamate
Compartment: cytosol
Catalyst: Homologues of 5-methyltetrahydropteroyltriglutamate--homocysteine methyltransferase (LOC_OS12G42876.1), 5-methyltetrahydropteroyltriglutamate-homocysteine S-methyltransferase activity (EC 2.1.1.14)
Where:
  LHCYS = L-homocysteine
  5-methyltetrahydropteroyltri-L-glutamate = 5-methyltetrahydropteroyltri-L-glutamic acid
  L-Met = L-methionine zwitterion
  tetrahydropteroyltri-L-glutamate = tetrahydropteroyltri-L-glutamic acid
  Homologues of 5-methyltetrahydropteroyltriglutamate--homocysteine methyltransferase (LOC_OS12G42876.1) = any of Ccrd_007440, Ccrd_021723, Ccrd_007439
Follows, from another pathway: Adenosylhomocysteinase
Leads on, in another pathway, to: Methionine adenosyltransferase

Step 3. S-methyl-L-methionine+L-homocysteine->L-methionine
LHCYS + SMM => L-Met
Compartment: cytosol
Catalyst: homocysteine S-methyltransferase, S-adenosylmethionine-homocysteine S-methyltransferase activity (EC 2.1.1.10)
Where:
  SMM = S-methyl-L-methionine zwitterion
  homocysteine S-methyltransferase = any of Ccrd_000290, Homologues of homocysteine S-methyltransferase protein (LOC_OS12G41390.1)
  Homologues of homocysteine S-methyltransferase protein (LOC_OS12G41390.1) = any of Ccrd_017787, Ccrd_003579
Follows, from another pathway: Methionine S-methyltransferase
Leads on, in another pathway, to: Methionine S-methyltransferase

Step 4. homoserine kinase
homoserine + ATP => O-phospho-L-homoserine + ADP
Compartment: plastid stroma
Catalyst: Ccrd_025844 [cytosol], homoserine kinase activity (EC 2.7.1.39)
Where:
  homoserine = L-homoserine
Follows, from another pathway: homoserine dehydrogenase
Leads on, in another pathway, to: threonine synthase

Step 5. homocysteine S-methyltransferase
LHCYS + AdoMet => AdoHcy + L-Met
Compartment: cytosol
Catalyst: homocysteine S-methyltransferase
Where:
  AdoMet = S-adenosyl-L-methionine zwitterion
  AdoHcy = S-adenosyl-L-homocysteine zwitterion

Members (19): Ccrd_000290, Ccrd_002064, Ccrd_003579, Ccrd_004918, Ccrd_007439, Ccrd_007440, Ccrd_009461, Ccrd_017396, Ccrd_017397, Ccrd_017399, Ccrd_017400, Ccrd_017401, Ccrd_017402, Ccrd_017414, Ccrd_017787, Ccrd_018243, Ccrd_019518, Ccrd_021723, Ccrd_025844

Pathway: Methionine biosynthesis II
Plant Reactome R-CCD-1119400; GO: L-methionine biosynthetic process (GO:0071265)

Parent pathway: Amino acid biosynthesis